Tetrahydrofolate interconversion in Truepera radiovictrix DSM 17093

Class: One-carbon metabolism. Proteins placed by automatic annotation (unreviewed entries).

Member: glycine hydroxymethyltransferase (EC 2.1.2.1). Genes: glyA (Trad_0130, D7CXE8)
  (6R)-5,10-methylene-5,6,7,8-tetrahydrofolate + glycine + H2O = (6S)-5,6,7,8-tetrahydrofolate + L-serine [RHEA:15481]
Member: methenyltetrahydrofolate cyclohydrolase (EC 3.5.4.9); methylenetetrahydrofolate dehydrogenase (NADP(+)) (EC 1.5.1.5). Genes: folD (Trad_1119, D7CVY3)
  (6R)-5,10-methenyltetrahydrofolate + H2O = (6R)-10-formyltetrahydrofolate + H(+) [RHEA:23700]
  (6R)-5,10-methylene-5,6,7,8-tetrahydrofolate + NADP(+) = (6R)-5,10-methenyltetrahydrofolate + NADPH [RHEA:22812]
Other members. Genes: Trad_2518 (D7CTS7)
